Organism: Ensifer adhaerens Casida A, genome GCF_000697965.2 (Alphaproteobacteria); 21 of 21 orthologous groups of one pathway present.

- RpsA, Ribosomal protein S1 (COG0539): FA04_RS18885 (WP_082005877.1, 574 aa)
- RpsB, Ribosomal protein S2 (COG0052): FA04_RS06320 (WP_034796710.1, 255 aa)
- RpsC, Ribosomal protein S3 (COG0092): FA04_RS05535 (WP_034795537.1, 244 aa)
- RpsD, Ribosomal protein S4 or related protein (COG0522): FA04_RS07715 (WP_034794529.1, 205 aa)
- RpsE, Ribosomal protein S5 (COG0098): FA04_RS05590 (WP_034795569.1, 189 aa)
- RpsF, Ribosomal protein S6 (COG0360): FA04_RS04320 (WP_034803973.1, 148 aa)
- RpsG, Ribosomal protein S7 (COG0049): FA04_RS05485 (WP_034795512.1, 156 aa)
- RpsH, Ribosomal protein S8 (COG0096): FA04_RS05575 (WP_025426677.1, 132 aa)
- RpsI, Ribosomal protein S9 (COG0103): FA04_RS04890 (WP_034803667.1, 155 aa)
- RpsJ, Ribosomal protein S10 (COG0051): FA04_RS05500 (WP_003507767.1, 102 aa)
- RpsK, Ribosomal protein S11 (COG0100): FA04_RS05620 (WP_003536496.1, 129 aa)
- RpsL, Ribosomal protein S12 (COG0048): FA04_RS05480 (WP_003507760.1, 123 aa)
- RpsM, Ribosomal protein S13 (COG0099): FA04_RS05615 (WP_034795586.1, 122 aa)
- RpsN, Ribosomal protein S14 (COG0199): FA04_RS05570 (WP_034795562.1, 101 aa)
- RpsO, Ribosomal protein S15P/S13E (COG0184): FA04_RS18785 (WP_029742369.1, 89 aa)
- RpsP, Ribosomal protein S16 (COG0228): FA04_RS17080 (WP_034802802.1, 120 aa)
- RpsQ, Ribosomal protein S17 (COG0186): FA04_RS05550 (WP_034795546.1, 78 aa)
- RpsR, Ribosomal protein S18 (COG0238): FA04_RS04315 (WP_025426448.1, 82 aa)
- RpsS, Ribosomal protein S19 (COG0185): FA04_RS05525 (WP_018239488.1, 92 aa)
- RpsT, Ribosomal protein S20 (COG0268): FA04_RS19770 (WP_034797494.1, 88 aa)
- RpsU, Ribosomal protein S21 (COG0828): FA04_RS10150 (WP_034792958.1, 78 aa), FA04_RS15485 (WP_034786884.1, 70 aa)

Pathway or system: Ribosome 30S subunit.
